# Glutathione metabolism - Hydrogenophaga crassostreae
KEGG pathway hyl00480
Organism: Hydrogenophaga crassostreae (Prokaryotes > Bacteria > Betaproteobacteria > Hydrogenophaga)
Genes are placed on KEGG's reference pathway by orthology. The organism may not use every step.
Only part of this genome's gene assignments is listed here.
Class: Metabolism > Metabolism of other amino acids

[Glutathione biosynthesis, glutamate => glutathione (module M00118, complete in this genome)]
1) L-Glutamate => gamma-L-Glutamyl-L-cysteine. ATP + L-Glutamate + L-Cysteine <=> ADP + Orthophosphate + gamma-L-Glutamyl-L-cysteine (R00894, EC 6.3.2.2). Catalysed by glutamate---cysteine ligase: LPB072_02475, LPB072_06955.
2) gamma-L-Glutamyl-L-cysteine => Glutathione. ATP + gamma-L-Glutamyl-L-cysteine + Glycine <=> ADP + Orthophosphate + Glutathione (R00497, EC 6.3.2.3). Catalysed by glutathione synthase: LPB072_02490.

[Further reactions]
* 5-Oxoproline => L-Glutamate. ATP + 5-Oxoproline + 2 H2O <=> ADP + Orthophosphate + L-Glutamate (R00251, EC 3.5.2.9). Catalysed by 5-oxoprolinase (ATP-hydrolysing) subunit A: LPB072_00115, LPB072_00825.
* NADPH + Glutathione disulfide => NADP+ + Glutathione. 2 Glutathione + NADP+ <=> Glutathione disulfide + NADPH + H+ (R00115, EC 1.8.1.7). Catalysed by glutathione reductase (NADPH): LPB072_03540.
* Glutathione => Glutathione disulfide. Hydrogen peroxide + 2 Glutathione <=> Glutathione disulfide + 2 H2O (R00274, EC 1.11.1.9). Catalysed by glutathione peroxidase: LPB072_06325.
* Glutathione => Cys-Gly + L-Glutamate. Glutathione + H2O <=> Cys-Gly + L-Glutamate (R00494, EC 3.4.19.13). Catalysed by gamma-glutamyltranspeptidase / glutathione hydrolase: LPB072_15955.
* Cys-Gly => Glycine + L-Cysteine. Cys-Gly + H2O <=> L-Cysteine + Glycine (R00899, EC 3.4.11.1, 3.4.11.2). Catalysed by leucyl aminopeptidase: LPB072_10340; aminopeptidase N: LPB072_05310.
* Glutathione + L-Amino acid => (5-L-Glutamyl)-L-amino acid + Cys-Gly. Glutathione + L-Amino acid <=> Cys-Gly + (5-L-Glutamyl)-L-amino acid (R01262, EC 2.3.2.2). Catalysed by gamma-glutamyltranspeptidase / glutathione hydrolase: LPB072_15955.
* RX + Glutathione => R-S-Glutathione. RX + Glutathione <=> Halide + R-S-Glutathione (R03522, EC 2.5.1.18). Catalysed by glutathione S-transferase: LPB072_00385, LPB072_01145, LPB072_01855, LPB072_02200, LPB072_02570, LPB072_02580, LPB072_03565, LPB072_09270, LPB072_09345, LPB072_13540, LPB072_16275, LPB072_19315, LPB072_19905, LPB072_21950, LPB072_22400, LPB072_22540.
* R-S-Glutathione => R-S-Cysteinylglycine + L-Glutamate. R-S-Glutathione + H2O <=> R-S-Cysteinylglycine + L-Glutamate (R03916, EC 2.3.2.2). Catalysed by gamma-glutamyltranspeptidase / glutathione hydrolase: LPB072_15955.
* R-S-Cysteinylglycine => S-Substituted L-cysteine + Glycine. R-S-Cysteinylglycine + H2O <=> S-Substituted L-cysteine + Glycine (R04951, EC 3.4.11.1, 3.4.11.2). Catalysed by leucyl aminopeptidase: LPB072_10340; aminopeptidase N: LPB072_05310.
* Glutathione <=> Cys-Gly + 5-Oxoproline (R11861, EC 4.3.2.7). Catalysed by glutathione-specific gamma-glutamylcyclotransferase: LPB072_15505.
* Glutathione => Glutathione disulfide. 2 Glutathione + ROOH <=> Glutathione disulfide + H2O + ROH (R12578, EC 1.11.1.27). Catalysed by glutaredoxin/glutathione-dependent peroxiredoxin: LPB072_01970.
* NADP+ => NADPH. Isocitrate + NADP+ <=> 2-Oxoglutarate + CO2 + NADPH + H+ (R00267, EC 1.1.1.42). Catalysed by isocitrate dehydrogenase: LPB072_12915, LPB072_12925.
* NADP+ => NADPH. 6-Phospho-D-gluconate + NADP+ <=> 6-Phospho-2-dehydro-D-gluconate + NADPH + H+ (R02034, EC 1.1.1.43). Catalysed by phosphogluconate 2-dehydrogenase: LPB072_01360.
* NADP+ => NADPH. beta-D-Glucose 6-phosphate + NADP+ <=> D-Glucono-1,5-lactone 6-phosphate + NADPH + H+ (R02736, EC 1.1.1.363, 1.1.1.49). Catalysed by glucose-6-phosphate 1-dehydrogenase: LPB072_14910.
* Putrescine => Spermidine. S-Adenosylmethioninamine + Putrescine <=> 5'-Methylthioadenosine + Spermidine (R01920, EC 2.5.1.16). Catalysed by spermidine synthase: LPB072_05725, LPB072_14500.
* Cadaverine => Aminopropylcadaverine. S-Adenosylmethioninamine + Cadaverine <=> 5'-Methylthioadenosine + Aminopropylcadaverine (R08359, EC 2.5.1.16). Catalysed by spermidine synthase: LPB072_05725, LPB072_14500.

[Modules complete in this genome]
* Glutathione biosynthesis, glutamate => glutathione (M00118)
